Organism: Salegentibacter flavus. Proteins placed by automatic annotation (unreviewed entries).

Member: 3-hydroxyacyl-CoA dehydrogenase (EC 1.1.1.35). Genes: SAMN05660413_00857 (A0A1I4YN93)
  a (3S)-3-hydroxyacyl-CoA + NAD(+) = a 3-oxoacyl-CoA + NADH + H(+) [RHEA:22432]

Pathway: fatty acid beta-oxidation (lipid metabolism) in Salegentibacter flavus.
